MapMan bin: Protein biosynthesis > organelle machinery > mitochondrial ribosome > large ribosomal subunit proteome > component mtRPL7/L12
Species: Helianthus annuus
Database: MapMan bin assignment (PLAZA 5.0)
Identifier: 17.7.1.1.8
Parent bin: Protein biosynthesis > organelle machinery > mitochondrial ribosome > large ribosomal subunit proteome

Genes assigned to this bin (7):
HanXRQChr05g0156251 HanXRQChr07g0190371 HanXRQChr07g0196421 HanXRQChr08g0231921 HanXRQChr12g0355891 HanXRQChr14g0445281 HanXRQChr16g0522361
